Protein homeostasis > ubiquitin-proteasome system > ubiquitin-fold protein conjugation > ubiquitin conjugation (ubiquitylation) > ubiquitin-ligase E3 activities > HECT-type E3 ligase activities
Cucumis sativus L., MapMan bin assignment (PLAZA 5.0)

Identifier: 19.2.2.1.4.1
Parent bin: Protein homeostasis > ubiquitin-proteasome system > ubiquitin-fold protein conjugation > ubiquitin conjugation (ubiquitylation) > ubiquitin-ligase E3 activities
Child terms with annotated genes: Protein homeostasis > ubiquitin-proteasome system > ubiquitin-fold protein conjugation > ubiquitin conjugation (ubiquitylation) > ubiquitin-ligase E3 activities > HECT-type E3 ligase activities > monomeric E3 ubiquitin ligase (HECT) (6)

Protein homeostasis > ubiquitin-proteasome system > ubiquitin-fold protein conjugation > ubiquitin conjugation (ubiquitylation) > ubiquitin-ligase E3 activities > HECT-type E3 ligase activities > monomeric E3 ubiquitin ligase (HECT) (6):
- CsaV3_2G030130
- CsaV3_3G036630
- CsaV3_6G048470
- CsaV3_2G016050
- CsaV3_3G035510
- CsaV3_3G004200
